# tyrosinemia type III pathway

Organism: Rattus rattus
Source: Rat Genome Database Pathway Ontology annotations
Evidence codes: ISO sequence orthology

Type III tyrosinemia results from defects in the 4-hydroxyohenylpyruvate dioxygenase (HPD) enzyme that catalyzes the second step in the tyrosine degradation pathway.

Genes annotated directly: ISO from SMPDB (17):
Tubb1, Farsb, Abcb1, Pah, Abcc2, Hpd, Tuba1b, Hgd, Got1, Farsa, Yars1, Gstz1, Tat, Abcc1, Slco1b3, Fah, Il4i1

Identifier: PW:0001610
Synonyms: tyrosinemia type III disease pathway
Parent terms: is a tyrosinemia pathway
